ADP-L-glycero-beta-D-manno-heptose biosynthesis in Klebsiella aerogenes KCTC 2190

Class: Nucleotide-sugar biosynthesis. Proteins placed by automatic annotation (unreviewed entries).

Sub-pathway: ADP-L-glycero-beta-D-manno-heptose from D-glycero-beta-D-manno-heptose 7-phosphate
Step 1 of 4: D-glycero-beta-D-manno-heptose-7-phosphate kinase (EC 2.7.1.167); D-glycero-beta-D-manno-heptose 1-phosphate adenylyltransferase (EC 2.7.7.70). Genes: hldE (EAE_03630, A0A0H3FJT6)
  D-glycero-beta-D-manno-heptose 7-phosphate + ATP = D-glycero-beta-D-manno-heptose 1,7-bisphosphate + ADP + H(+) [RHEA:27473]
  D-glycero-beta-D-manno-heptose 1-phosphate + ATP + H(+) = ADP-D-glycero-beta-D-manno-heptose + diphosphate [RHEA:27465]
Step 2 of 4: D-glycero-beta-D-manno-heptose 1,7-bisphosphate 7-phosphatase (EC 3.1.3.82). Genes: EAE_11800 (A0A0H3FS65)
  D-glycero-beta-D-manno-heptose 1,7-bisphosphate + H2O = D-glycero-beta-D-manno-heptose 1-phosphate + phosphate [RHEA:28518]
Step 4 of 4: ADP-glyceromanno-heptose 6-epimerase (EC 5.1.3.20). Genes: rfaD (EAE_06305, A0A0H3FL80)
  ADP-D-glycero-beta-D-manno-heptose = ADP-L-glycero-beta-D-manno-heptose [RHEA:17577]
